Ebp
Organism: Rattus norvegicus (translated from human by orthology)
Evidence: text mining, prediction, high-throughput screens or automatic expansion of pathway diagrams; not curated as such by hand
Identifier: Q9JJ46
Protein name: 3-beta-hydroxysteroid-Delta(8),Delta(7)-isomerase

Text-mined or predicted regulation:
1. Cebpb (CCAAT/enhancer-binding protein beta) induces transcription of Ebp [ExTRI; PMID 10542314, 11711437, 15299028, 18396140, 18622014, 18694725, 18761321, 19164449, 19324970, 19663997, 19782405, 21268070, 21883217, 24216764]
2. Sp1 (Transcription factor Sp1) induces transcription of Ebp [ExTRI; PMID 11139605, 17273900, 20506344]
3. A6HBN7 induces transcription of Ebp [ExTRI; PMID 11682631, 9528987]
4. Cebpd (CCAAT/enhancer-binding protein delta) induces transcription of Ebp [ExTRI; PMID 10745028, 17704518]
5. Jun (Transcription factor Jun) induces transcription of Ebp [ExTRI; PMID 12215258, 17273900]
6. A0A8I5ZY95 induces transcription of Ebp [ExTRI; PMID 10542314]
7. A0A8I6A803 induces transcription of Ebp [ExTRI; PMID 19324970]
8. A6HC66 induces transcription of Ebp [ExTRI; PMID 18024476]
9. A6JNM5 induces transcription of Ebp [ExTRI; PMID 11089549]
10. Atf2 (Cyclic AMP-dependent transcription factor ATF-2) induces transcription of Ebp [ExTRI; PMID 12215258]
11. Atf3 (Cyclic AMP-dependent transcription factor ATF-3) induces transcription of Ebp [ExTRI; PMID 22475484]
12. Atf5 induces transcription of Ebp [ExTRI; PMID 24216764]
13. Egr2 (E3 SUMO-protein ligase EGR2) induces transcription of Ebp [ExTRI; PMID 18396140]
14. Myc (Myc proto-oncogene protein) induces transcription of Ebp [ExTRI; PMID 17471507]
15. Ncor2 induces transcription of Ebp [ExTRI; PMID 15870285]
16. Nr4a1 (Nuclear receptor subfamily 4 group A member 1) induces transcription of Ebp [ExTRI; PMID 18996961]
17. Rel induces transcription of Ebp [ExTRI; PMID 17273900]
18. Tp63 (Tumor protein 63) induces transcription of Ebp [ExTRI; PMID 22249251]
19. Zbtb17 induces transcription of Ebp [ExTRI; PMID 20426839]
20. Transcription factors without a cited paper, each regulates transcription of Ebp: E2f4, Egr1, Fos, Gata2, Gata3 [PAZAR, DoRothEA confidence D]; Ets1 [ARACNe-GTEx, PAZAR, DoRothEA confidence D]; Nfyb [ReMap, DoRothEA confidence D]